Dimethylallyl diphosphate biosynthesis in Streptomyces marincola

Class: Isoprenoid biosynthesis. Proteins placed by automatic annotation (unreviewed entries).

Sub-pathway: dimethylallyl diphosphate from (2E)-4-hydroxy-3-methylbutenyl diphosphate
Step 1 of 1: 4-hydroxy-3-methylbut-2-enyl diphosphate reductase (EC 1.17.7.4). Genes: ispH (CAG99_08150, A0A1W7CVM9)
  isopentenyl diphosphate + 2 oxidized [2Fe-2S]-[ferredoxin] + H2O = (2E)-4-hydroxy-3-methylbut-2-enyl diphosphate + 2 reduced [2Fe-2S]-[ferredoxin] + 2 H(+) [RHEA:24488]
  dimethylallyl diphosphate + 2 oxidized [2Fe-2S]-[ferredoxin] + H2O = (2E)-4-hydroxy-3-methylbut-2-enyl diphosphate + 2 reduced [2Fe-2S]-[ferredoxin] + 2 H(+) [RHEA:24825]

Sub-pathway: dimethylallyl diphosphate from isopentenyl diphosphate
Step 1 of 1: isopentenyl-diphosphate Delta-isomerase (EC 5.3.3.2). Genes: idi (CAG99_01615, A0A1W7CSL2)
  isopentenyl diphosphate = dimethylallyl diphosphate [RHEA:23284]
